# Lysine degradation - Sulfitobacter sp. SK012
KEGG pathway sulz00310
Organism: Sulfitobacter sp. SK012 (Prokaryotes > Bacteria > Alphaproteobacteria > Sulfitobacter)
Projected from a reference pathway through KEGG orthologs, so not all of it need apply to this organism.
Class: Metabolism > Amino acid metabolism

## Lysine degradation, bacteria, L-lysine => glutarate => succinate/acetyl-CoA (module M00957, partly present)
(1) L-Lysine => 5-Aminopentanamide. Reaction R00449. No gene is listed for this step.
(2) 5-Aminopentanamide => 5-Aminopentanoate. Reaction R02273. No gene is listed for this step.
(3) 5-Aminopentanoate <=> 5-Oxopentanoate. 5-Aminopentanoate + 2-Oxoglutarate <=> 5-Oxopentanoate + L-Glutamate (R02274, EC 2.6.1.48). Catalysed by 4-aminobutyrate aminotransferase / (S)-3-amino-2-methylpropionate transaminase / 5-aminovalerate transaminase: gabT (C1J03_21495), gabT (C1J03_19330).
(4) 5-Oxopentanoate <=> Glutarate. 5-Oxopentanoate + NAD+ + H2O <=> Glutarate + NADH + H+ (R02401, EC 1.2.1.20). Catalysed by succinate-semialdehyde dehydrogenase / glutarate-semialdehyde dehydrogenase: C1J03_07170, C1J03_01240, gabD (C1J03_21630), C1J03_24790.
(5) Glutarate + 2-Oxoglutarate => (S)-2-Hydroxyglutarate + Succinate. Reaction R12216. No gene is listed for this step.
(6) (S)-2-Hydroxyglutarate => 2-Oxoglutarate. Reaction R12217. No gene is listed for this step.
(7) From the product of step 4: Glutarate => Glutaryl-CoA. Glutarate + Succinyl-CoA <=> Glutaryl-CoA + Succinate (R13035, EC 2.8.3.-). Catalysed by glutaryl-CoA transferase: C1J03_01825.
(8) Glutaryl-CoA => Crotonoyl-CoA. Glutaryl-CoA + Electron-transferring flavoprotein <=> Crotonoyl-CoA + Reduced electron-transferring flavoprotein + CO2 (R02488, EC 1.3.8.6). Catalysed by glutaryl-CoA dehydrogenase: C1J03_04890.
(9) Crotonoyl-CoA => (S)-3-Hydroxybutanoyl-CoA. (S)-3-Hydroxybutanoyl-CoA <=> Crotonoyl-CoA + H2O (R03026, EC 4.2.1.17). Catalysed by 3-hydroxyacyl-CoA dehydrogenase / enoyl-CoA hydratase / 3-hydroxybutyryl-CoA epimerase: C1J03_04790.
(10) (S)-3-Hydroxybutanoyl-CoA <=> Acetoacetyl-CoA. (S)-3-Hydroxybutanoyl-CoA + NAD+ <=> Acetoacetyl-CoA + NADH + H+ (R01975, EC 1.1.1.35). Catalysed by 3-hydroxyacyl-CoA dehydrogenase / enoyl-CoA hydratase / 3-hydroxybutyryl-CoA epimerase: C1J03_04790.
(11) Acetoacetyl-CoA => Acetyl-CoA. 2 Acetyl-CoA <=> CoA + Acetoacetyl-CoA (R00238, EC 2.3.1.9). Catalysed by acetyl-CoA C-acetyltransferase: C1J03_23250, C1J03_19695, C1J03_04330, C1J03_24320, C1J03_04800, C1J03_02045, C1J03_02375.

## Further reactions
L-2-Aminoadipate 6-semialdehyde <=> L-2-Aminoadipate (R13037). Catalysed by L-aminoadipate-semialdehyde dehydrogenase: C1J03_13065.
[Dihydrolipoyllysine-residue succinyltransferase] S-glutaryldihydrolipoyllysine => Glutaryl-CoA. Glutaryl-CoA + Enzyme N6-(dihydrolipoyl)lysine <=> CoA + [Dihydrolipoyllysine-residue succinyltransferase] S-glutaryldihydrolipoyllysine (R02571, EC 2.3.1.61). Catalysed by 2-oxoglutarate dehydrogenase E2 component (dihydrolipoamide succinyltransferase): C1J03_18240.
Enzyme N6-(dihydrolipoyl)lysine => Enzyme N6-(lipoyl)lysine. Enzyme N6-(dihydrolipoyl)lysine + NAD+ <=> Enzyme N6-(lipoyl)lysine + NADH + H+ (R07618, EC 1.8.1.4). Catalysed by dihydrolipoyl dehydrogenase: lpdA (C1J03_07160), lpdA (C1J03_24350), lpdA (C1J03_13890), lpdA (C1J03_18255).
(S)-5-Amino-3-oxohexanoic acid => Acetoacetate + L-3-Aminobutyryl-CoA. (S)-5-Amino-3-oxohexanoic acid + Acetyl-CoA <=> L-3-Aminobutyryl-CoA + Acetoacetate (R10564, EC 2.3.1.247). Catalysed by 3-keto-5-aminohexanoate cleavage enzyme: C1J03_21895.
L-Lysine => N6-(L-1,3-Dicarboxypropyl)-L-lysine. N6-(L-1,3-Dicarboxypropyl)-L-lysine + NAD+ + H2O <=> L-Lysine + 2-Oxoglutarate + NADH + H+ (R00715, EC 1.5.1.7). Catalysed by saccharopine dehydrogenase (NAD+, L-lysine forming): C1J03_20910.
D-Lysine <=> 6-Amino-2-oxohexanoate. D-Lysine + 2-Oxo acid <=> 6-Amino-2-oxohexanoate + D-Amino acid (R02851, EC 2.6.1.21). Catalysed by D-alanine transaminase: C1J03_02245.
4-Trimethylammoniobutanal => 4-Trimethylammoniobutanoate. 4-Trimethylammoniobutanal + NAD+ + H2O <=> 4-Trimethylammoniobutanoate + NADH + H+ (R03283, EC 1.2.1.3). Catalysed by aldehyde dehydrogenase (NAD+): C1J03_24855, C1J03_21545, C1J03_02090, C1J03_21010.
